Glyoxylate cycle in Pseudomonas syringae pv. coryli

Class: Carbohydrate metabolism. Proteins placed by automatic annotation (unreviewed entries).

Sub-pathway: (S)-malate from isocitrate
Step 2 of 2: malate synthase (EC 2.3.3.9). Genes: glcB (ALO75_00676, A0A0P9N8M7)
  glyoxylate + acetyl-CoA + H2O = (S)-malate + CoA + H(+) [RHEA:18181]
